Organism: Mycolicibacterium poriferae. Proteins placed by automatic annotation (unreviewed entries).

Member: phosphoenolpyruvate carboxykinase (GTP) (EC 4.1.1.32). Genes: pckG (MPOR_07670, A0A6N4V580)
  oxaloacetate + GTP = phosphoenolpyruvate + GDP + CO2 [RHEA:10388]
Member: fructose-bisphosphatase (EC 3.1.3.11). Genes: glpX (MPOR_47130, A0A6N4VJC5)
  beta-D-fructose 1,6-bisphosphate + H2O = beta-D-fructose 6-phosphate + phosphate [RHEA:11064]
Member: pyruvate, water dikinase (EC 2.7.9.2). Genes: MPOR_21740 (A0A6N4VAT1)
  pyruvate + ATP + H2O = phosphoenolpyruvate + AMP + phosphate + 2 H(+) [RHEA:11364]
Member: glucose-6-phosphate isomerase (EC 5.3.1.9). Genes: pgi (MPOR_50070, A0A6N4VH87)
  alpha-D-glucose 6-phosphate = beta-D-fructose 6-phosphate [RHEA:11816]
Member: triose-phosphate isomerase (EC 5.3.1.1). Genes: tpiA (MPOR_30250, A0A6N4VC32)
  D-glyceraldehyde 3-phosphate = dihydroxyacetone phosphate [RHEA:18585]
Member: pyruvate carboxylase (EC 6.4.1.1). Genes: pyc (MPOR_24970, A0A6N4V9Z6)
  hydrogencarbonate + pyruvate + ATP = oxaloacetate + ADP + phosphate + H(+) [RHEA:20844]

Pathway: gluconeogenesis (carbohydrate biosynthesis) in Mycolicibacterium poriferae.
